Organism: Trujillonella endophytica. Proteins placed by automatic annotation (unreviewed entries).

Sub-pathway: AMP from IMP
Step 1 of 2: adenylosuccinate synthase (EC 6.3.4.4). Genes: purA (SAMN05660991_02889, A0A1H8UI94)
  IMP + L-aspartate + GTP = N(6)-(1,2-dicarboxyethyl)-AMP + GDP + phosphate + 2 H(+) [RHEA:15753]
Step 2 of 2: adenylosuccinate lyase (EC 4.3.2.2). Genes: SAMN05660991_02894 (A0A1H8UH84)
  N(6)-(1,2-dicarboxyethyl)-AMP = fumarate + AMP [RHEA:16853]
  (2S)-2-[5-amino-1-(5-phospho-beta-D-ribosyl)imidazole-4-carboxamido]succinate = 5-amino-1-(5-phospho-beta-D-ribosyl)imidazole-4-carboxamide + fumarate [RHEA:23920]

Pathway: AMP biosynthesis via de novo pathway (purine metabolism) in Trujillonella endophytica.
